# Carbohydrate metabolism > mannose metabolism

Organism: Miscanthus sinensis
Source: MapMan bin assignment (PLAZA 5.0)

Carbohydrate metabolism > mannose metabolism > phosphomannose isomerase (PMI) (4):
- Misin10G152000
- Misin06G068300
- Misin05G110700
- Misin09G166700

Carbohydrate metabolism > mannose metabolism > phosphomannomutase (4):
Misin03G107700, Misin03G131100, Misin04G119800, Misin04G145200

Carbohydrate metabolism > mannose metabolism > aldose 6-phosphate reductase (2):
- Misin08G017100
- MisinT162500

Carbohydrate metabolism > mannose metabolism > phosphosugar phosphatase (6):
- Misin18G001400
- Misin18G001900
- Misin02G266900
- MisinT427700
- Misin18G002000
- Misin18G001500

Identifier: 3.6
Parent bin: Carbohydrate metabolism
Child terms with annotated genes: Carbohydrate metabolism > mannose metabolism > phosphomannose isomerase (PMI) (4); Carbohydrate metabolism > mannose metabolism > phosphomannomutase (4); Carbohydrate metabolism > mannose metabolism > aldose 6-phosphate reductase (2); Carbohydrate metabolism > mannose metabolism > phosphosugar phosphatase (6)
